One subsystem of EMBL GEMs Pseudonocardia ammonioxydans CGMCC 4 1877, a genome-scale metabolic model of Pseudonocardia ammonioxydans CGMCC 4 1877: 126 reactions and 128 genes.
The model file names no subsystems; reactions are grouped by the subsystem or pathway that their identifiers have in BiGG, VMH, KEGG or MetaCyc, so a group may be only a fragment of its pathway.

- Chorismate + L-Glutamine → 4-amino-4-deoxychorismate + L-Glutamate in the cytosol. 4-amino-4-deoxychorismate synthase (EC 2.6.1.85), encoded by WP_093341291.1 and WP_093350513.1.
- 4-amino-4-deoxychorismate → 4-Aminobenzoate + H+ + Pyruvate in the cytosol. 4-aminobenzoate synthase (EC 4.1.3.38), encoded by WP_093344592.1.
- 4-Aminobenzoate + 6-hydroxymethyl-dihydropterin pyrophosphate → Dihydropteroate + Diphosphate in the cytosol. Dihydropteroate synthase (EC 2.5.1.15), encoded by WP_093336651.1 or WP_093341312.1.
- ATP + Dihydropteroate + L-Glutamate → ADP + 7,8-Dihydrofolate + H+ + Phosphate in the cytosol. Dihydrofolate synthase (EC 6.3.2.17), encoded by WP_093349779.1.
- 7,8-Dihydrofolate + H+ + NADPH ⇌ NADP+ + 5,6,7,8-Tetrahydrofolate in the cytosol. Dihydrofolate reductase (EC 1.5.1.3), no gene assigned.
- Glyceraldehyde 3-phosphate + H+ + Pyruvate → CO2 + 1-deoxy-D-xylulose 5-phosphate in the cytosol. 1-deoxy-D-xylulose 5-phosphate synthase (EC 2.2.1.7), encoded by WP_093350387.1.
- 1-deoxy-D-xylulose 5-phosphate + H+ + NADPH → 2-C-methyl-D-erythritol 4-phosphate + NADP+ in the cytosol. 1-deoxy-D-xylulose reductoisomerase (EC 1.1.1.267), encoded by WP_093337085.1.
- 2-C-methyl-D-erythritol 4-phosphate + CTP + H+ → 4-(cytidine 5'-diphospho)-2-C-methyl-D-erythritol + Diphosphate in the cytosol. 2-C-methyl-D-erythritol 4-phosphate cytidylyltransferase (EC 2.7.7.60), encoded by WP_093336353.1 or WP_093341849.1.
- 4-(cytidine 5'-diphospho)-2-C-methyl-D-erythritol + ATP → 2-phospho-4-(cytidine 5'-diphospho)-2-C-methyl-D-erythritol + ADP + H+ in the cytosol. 4-(cytidine 5'-diphospho)-2-C-methyl-D-erythritol kinase (EC 2.7.1.148), encoded by WP_093351680.1.
- 2-phospho-4-(cytidine 5'-diphospho)-2-C-methyl-D-erythritol → 2-C-methyl-D-erythritol 2,4-cyclodiphosphate + CMP in the cytosol. 2-C-methyl-D-erythritol 2,4-cyclodiphosphate synthase (EC 4.6.1.12), encoded by WP_093336351.1.
- 2-C-methyl-D-erythritol 2,4-cyclodiphosphate + NADH → 1-hydroxy-2-methyl-2-(E)-butenyl 4-diphosphate + H2O + NAD+ in the cytosol. 2C-methyl-D-erythritol 2,4 cyclodiphosphate dehydratase, encoded by WP_093335486.1 or WP_093337091.1.
- H+ + 1-hydroxy-2-methyl-2-(E)-butenyl 4-diphosphate + NADH → Dimethylallyl diphosphate + H2O + NAD+ in the cytosol. 1-hydroxy-2-methyl-2-(E)-butenyl 4-diphosphate reductase (dmpp) (EC 1.17.1.2), encoded by WP_093339189.1 or WP_093339663.1.
- Dimethylallyl diphosphate + Isopentenyl diphosphate → Geranyl diphosphate + Diphosphate in the cytosol. Dimethylallyltranstransferase (EC 2.5.1.1), encoded by WP_093336503.1 or WP_093347121.1 or WP_093348836.1.
- Geranyl diphosphate + Isopentenyl diphosphate → Farnesyl diphosphate + Diphosphate in the cytosol. Geranyltranstransferase (EC 2.5.1.10), encoded by WP_093336503.1 or WP_093339222.1 or WP_093347114.1 or WP_093348836.1.
- Farnesyl diphosphate + 5 Isopentenyl diphosphate → All-trans-Octaprenyl diphosphate + 5 Diphosphate in the cytosol. Octaprenyl pyrophosphate synthase (EC 2.5.1.90), encoded by WP_093336503.1.
- 1,4-Dihydroxy-2-naphthoate + All-trans-Octaprenyl diphosphate → 2-Demethylmenaquinone 8 + CO2 + H+ + Diphosphate in the cytosol. 1,4-dihydroxy-2-naphthoate octaprenyltransferase, encoded by WP_093335609.1.
- 2-Demethylmenaquinone 8 + S-Adenosyl-L-methionine → S-Adenosyl-L-homocysteine + H+ + Menaquinone 8 in the cytosol. S-adenosylmethione:2-demethylmenaquinone methyltransferase, encoded by WP_093348658.1.
- Isopentenyl diphosphate ⇌ Dimethylallyl diphosphate in the cytosol. Isopentenyl-diphosphate D-isomerase (EC 5.3.3.2), encoded by WP_093346585.1 or WP_093350214.1.
- H+ + 1-hydroxy-2-methyl-2-(E)-butenyl 4-diphosphate + NADH → H2O + Isopentenyl diphosphate + NAD+ in the cytosol. 1-hydroxy-2-methyl-2-(E)-butenyl 4-diphosphate reductase (ipdp) (EC 1.17.1.2), encoded by WP_093339189.1 or WP_093339663.1.
- 1-deoxy-D-xylulose 5-phosphate + NAD+ + O-Phospho-4-hydroxy-L-threonine → CO2 + H+ + 2 H2O + NADH + Pyridoxine 5'-phosphate + Phosphate in the cytosol. Pyridoxine 5'-phosphate synthase, no gene assigned.
- O2 + Pyridoxine 5'-phosphate → Hydrogen peroxide + Pyridoxal 5'-phosphate in the cytosol. Pyridoxine 5'-phosphate oxidase (EC 1.4.3.5), encoded by WP_093347940.1 or WP_093349111.1.
- D-Alanine + Pyridoxal 5'-phosphate → Pyridoxamine 5'-phosphate + Pyruvate in the cytosol. D-alanine transaminase, encoded by WP_093343588.1.
- H2O + Pyridoxamine 5'-phosphate → Phosphate + Pyridoxamine in the cytosol. Hypothetical enyme (EC 3.1.3.74), encoded by WP_093354320.1.
- H2O + O2 + Pyridoxamine 5'-phosphate → Hydrogen peroxide + Ammonium + Pyridoxal 5'-phosphate in the cytosol. Pyridoxamine 5'-phosphate oxidase (EC 1.4.3.5), encoded by WP_093347940.1 or WP_093349111.1.
- L-Alanine + Pyridoxal 5'-phosphate → Pyridoxamine 5'-phosphate + Pyruvate in the cytosol. Alanine transaminase, encoded by WP_093343588.1.
- H2O + Pyridoxal 5'-phosphate → Phosphate + Pyridoxal in the cytosol. Pyridoxal 5-phosphate phosphatase (EC 3.1.3.74), encoded by WP_093341150.1 or WP_093346655.1 or WP_093354320.1.
- ATP + Pyridoxal → ADP + H+ + Pyridoxal 5'-phosphate in the cytosol. Pyridoxal kinase (EC 2.7.1.35), no gene assigned.
- H2O + Pyridoxine 5'-phosphate → Phosphate + Pyridoxine in the cytosol. Pyridoxine 5-phosphate phosphatase (EC 3.1.3.74), encoded by WP_093346655.1 or WP_093354320.1.
- ATP + L-Cysteine + 1-deoxy-D-xylulose 5-phosphate + L-Tyrosine → 4-Methyl-5-(2-phosphoethyl)-thiazole + L-Alanine + AMP + CO2 + H+ + H2O + Diphosphate + 4-Hydroxy-benzyl alcohol in the cytosol. Thiazole phosphate synthesis, encoded by WP_093336151.1 or WP_093336158.1.
- 2-Methyl-4-amino-5-hydroxymethylpyrimidine diphosphate + 4-Methyl-5-(2-phosphoethyl)-thiazole + H+ → Diphosphate + Thiamin monophosphate in the cytosol. Thiamine-phosphate diphosphorylase (EC 2.5.1.3), encoded by WP_093336161.1.
- ATP + Thiamin monophosphate → ADP + Thiamine diphosphate in the cytosol. Thiamine-phosphate kinase (EC 2.7.4.16), encoded by WP_093342104.1 or WP_093351274.1.
- 2-Oxoglutarate + H+ + Thiamine diphosphate → CO2 + Succinate semialdehyde-thiamin diphosphate anion in the cytosol. 2-oxoglutarate decarboxylase (EC 4.1.1.71), encoded by WP_093335580.1.
- Isochorismate + Succinate semialdehyde-thiamin diphosphate anion → 2-Succinyl-6-hydroxy-2,4-cyclohexadiene-1-carboxylate + Pyruvate + Thiamine diphosphate in the cytosol. 2-succinyl-6-hydroxy-2,4-cyclohexadiene 1-carboxylate synthase, encoded by WP_093335580.1.
- 2-Succinyl-6-hydroxy-2,4-cyclohexadiene-1-carboxylate → H2O + O-Succinylbenzoate in the cytosol. O-succinylbenzoate-CoA synthase (EC 4.2.1.113), encoded by WP_093341513.1 or WP_093346619.1.
- ATP + CoA + O-Succinylbenzoate → AMP + Diphosphate + O-Succinylbenzoyl-CoA in the cytosol. O-succinylbenzoate-CoA ligase (EC 6.2.1.26), encoded by WP_093336513.1 or WP_093343025.1.
- O-Succinylbenzoyl-CoA → CoA + 1,4-Dihydroxy-2-naphthoate in the cytosol. Naphthoate synthase (EC 4.1.3.36), encoded by WP_093335602.1.
- ATP + L-Cysteine + L-Glutamate → ADP + Gamma-L-Glutamyl-L-cysteine + H+ + Phosphate in the cytosol. Gamma-glutamylcysteine synthetase (EC 6.3.2.2), encoded by WP_093345330.1.
- ATP + Gamma-L-Glutamyl-L-cysteine + Glycine → ADP + Reduced glutathione + H+ + Phosphate in the cytosol. Glutathione synthetase (EC 6.3.2.3), no gene assigned.
- Formaldehyde + Reduced glutathione ⇌ Hydroxymethylglutathione in the cytosol. Formaldehyde glutathione ligase (spontaneous) (EC 4.4.1.22), spontaneous (no gene).
- Hydroxymethylglutathione + NAD+ ⇌ S-Formylglutathione + H+ + NADH in the cytosol. Formaldehyde dehydrogenase (EC 1.1.1, 1.1.1.284), encoded by WP_093343176.1.
- S-Formylglutathione + H2O → Formate + Reduced glutathione + H+ in the cytosol. S-Formylglutathione hydralase (EC 3.1.2.12), encoded by WP_093340268.1.
- Oxidized glutathione + H+ + NADPH ⇌ 2 Reduced glutathione + NADP+ in the cytosol. Glutathione oxidoreductase (EC 1.8.1.7), encoded by WP_093337502.1.
- ATP + L-Glutamate + TRNA (Glu) → AMP + L-Glutamyl-tRNA(Glu) + Diphosphate in the cytosol. Glutamyl-tRNA synthetase (EC 6.1.1.24), no gene assigned.
- L-Glutamyl-tRNA(Glu) + H+ + NADPH → L-Glutamate 1-semialdehyde + NADP+ + TRNA (Glu) in the cytosol. Glutamyl-tRNA reductase (EC 1.2.1.70), encoded by WP_093335637.1.
- L-Glutamate 1-semialdehyde ⇌ 5-Amino-4-oxopentanoate in the cytosol. Glutamate-1-semialdehyde aminotransferase (EC 5.4.3.8), encoded by WP_093335627.1.
- 2 5-Amino-4-oxopentanoate → H+ + 2 H2O + Porphobilinogen in the cytosol. Porphobilinogen synthase (EC 4.2.1.24), encoded by WP_093335631.1.
- H2O + 4 Porphobilinogen → Hydroxymethylbilane + 4 Ammonium in the cytosol. Hydroxymethylbilane synthase (EC 4.3.1.8), encoded by WP_093335635.1.
- Hydroxymethylbilane → H2O + Uroporphyrinogen III in the cytosol. Uroporphyrinogen-III synthase (EC 4.2.1.75), encoded by WP_093335633.1.
- 2 S-Adenosyl-L-methionine + Uroporphyrinogen III → 2 S-Adenosyl-L-homocysteine + Dihydrosirohydrochlorin + H+ in the cytosol. Uroporphyrinogen methyltransferase (EC 2.1.1.107), encoded by WP_093352796.1.
- Dihydrosirohydrochlorin + NAD+ → H+ + NADH + Sirohydrochlorin in the cytosol. Sirohydrochlorin dehydrogenase (NAD) (EC 1.3.1.76), encoded by WP_093352796.1.
- Fe2+ + Sirohydrochlorin → 3 H+ + Siroheme in the cytosol. Sirohydrochlorin ferrochelatase (EC 4.99.1.4), encoded by WP_093352796.1.
- Dihydrosirohydrochlorin + NAD+ → H+ + NADH + Sirohydrochlorin 2 in the cytosol. SHCHD3, encoded by WP_093352796.1.
- 4 H+ + Uroporphyrinogen III → 4 CO2 + Coproporphyrinogen III in the cytosol. Uroporphyrinogen decarboxylase (uroporphyrinogen III) (EC 4.1.1.37), encoded by WP_093350401.1.
- Coproporphyrinogen III + 2 H+ + O2 → 2 CO2 + 2 H2O + Protoporphyrinogen IX in the cytosol. Coproporphyrinogen oxidase (O2 required) (EC 1.3.3.3), encoded by WP_093342702.1.
- 1.5 O2 + Protoporphyrinogen IX → 3 H2O + Protoporphyrin in the cytosol. Protoporphyrinogen oxidase (aerobic) (EC 1.3.3.4), encoded by WP_093345718.1 or WP_093350404.1.
- Fe2+ + Protoporphyrin → 2 H+ + Protoheme in the cytosol. Ferrochelatase (EC 4.99.1.1), encoded by WP_093345129.1.
- L-Glutamate + 2-Oxo-3-hydroxy-4-phosphobutanoate ⇌ 2-Oxoglutarate + O-Phospho-4-hydroxy-L-threonine in the cytosol. O-Phospho-4-hydroxy-L-threonine:2-oxoglutarate aminotransferase (EC 2.6.1.52), encoded by WP_093349311.1.
- H2O + O-Phospho-4-hydroxy-L-threonine → 4-Hydroxy-L-threonine + Phosphate in the cytosol. 4-Hydroxy-L-threonine synthase (EC 4.2.3.1), encoded by WP_093345904.1.
- 2-Demethylmenaquinol 8 + S-Adenosyl-L-methionine → S-Adenosyl-L-homocysteine + H+ + Menaquinol 8 in the cytosol. S-adenosylmethione:2-demthylmenaquinole methyltransferase (menaquinone 8) (EC 2.1.1.163), encoded by WP_093340981.1 or WP_093348658.1.
- L-Aspartate + H+ → Beta-Alanine + CO2 in the cytosol. Aspartate 1-decarboxylase (EC 4.1.1.15), encoded by WP_093336387.1 or WP_093336871.1.
- Beta-Alanine + ATP + (R)-Pantoate → AMP + H+ + (R)-Pantothenate + Diphosphate in the cytosol. Pantothenate synthase (EC 6.3.2.1), encoded by WP_093336390.1.
- ATP + (R)-Pantothenate → D-4'-Phosphopantothenate + ADP + H+ in the cytosol. Pantothenate kinase (EC 2.7.1.33), encoded by WP_093336385.1 or WP_093337851.1.
- D-4'-Phosphopantothenate + CTP + L-Cysteine → N-((R)-4-Phosphopantothenoyl)-L-cysteine + CMP + H+ + Diphosphate in the cytosol. Phosphopantothenate-cysteine ligase (EC 6.3.2.5), encoded by WP_093342465.1 or WP_093344474.1.
- N-((R)-4-Phosphopantothenoyl)-L-cysteine + H+ → CO2 + Pantetheine 4'-phosphate in the cytosol. Phosphopantothenoylcysteine decarboxylase (EC 4.1.1.36), encoded by WP_093342465.1 or WP_093344474.1.
- ATP + H+ + Pantetheine 4'-phosphate → Dephospho-CoA + Diphosphate in the cytosol. Pantetheine-phosphate adenylyltransferase (EC 2.7.7.3), encoded by WP_093336933.1.
- ATP + Dephospho-CoA → ADP + CoA + H+ in the cytosol. Dephospho-CoA kinase (EC 2.7.1.24), encoded by WP_093339653.1.
- L-Aspartate + Fumarate → H+ + Iminoaspartate + Succinate in the cytosol. L-aspartate oxidase (EC 1.5.99), encoded by WP_093347264.1.
- Dihydroxyacetone phosphate + Iminoaspartate → 2 H2O + Phosphate + Quinolinate in the cytosol. Quinolinate synthase (EC 2.5.1.72), encoded by WP_093347261.1.
- 2 H+ + 5-Phospho-alpha-D-ribose 1-diphosphate + Quinolinate → CO2 + Nicotinate D-ribonucleotide + Diphosphate in the cytosol. Nicotinate-nucleotide diphosphorylase (carboxylating) (EC 2.4.2.19), encoded by WP_093347267.1.
- Dethiobiotin + 2 Sulfur ⇌ Biotin + Hydrogen sulfide in the cytosol. Biotin synthase (EC 2.8.1.6), encoded by WP_093335912.1.
- ATP + Cobinamide + H+ ⇌ Adenosyl cobinamide + Inorganic triphosphate in the cytosol. Cobinamide adenyltransferase (EC 2.5.1.17), encoded by WP_093352792.1.
- ATP + Cob(I)alamin + H+ ⇌ Adenosylcobalamin + Inorganic triphosphate in the cytosol. Cob(I)alamin adenosyltransferase (EC 2.5.1.17), encoded by WP_093352792.1.
- ATP + Cobinamide + H2O → Adenosyl cobinamide + Phosphate + Diphosphate in the cytosol. Cobinamide adenyltransferase, no gene assigned.
- ATP + Cob(I)alamin + H2O → Adenosylcobalamin + Phosphate + Diphosphate in the cytosol. Cob(I)alamin adenosyltransferase (EC 2.5.1.17), no gene assigned.
- GTP + H2O → Cyclic pyranopterin monophosphate + Diphosphate in the cytosol. Cyclic pyranopterin monophosphate synthase (EC 4.1.99.18), encoded by WP_093335797.1 and WP_093336600.1.
- Cyclic pyranopterin monophosphate + Cu2+ + 2 MoaD Protein with thiocarboxylate → 5 H+ + 2 MoaD Protein with carboxylate + Molybdopterin in the cytosol. Molybdopterin synthase, no gene assigned.
- ATP + H+ + MoaD Protein with carboxylate → MoaD Protein with bound AMP + Diphosphate in the cytosol. Molybdopterin synthase sulfurylase, no gene assigned.
- IscS with bound sulfur + MoaD Protein with bound AMP + NADH → AMP + IscS sulfur acceptor protein + MoaD Protein with thiocarboxylate + NAD+ in the cytosol. MoaD sulfuration (nadh, assumed), no gene assigned.
- L-Cysteine + IscS sulfur acceptor protein → L-Alanine + IscS with bound sulfur in the cytosol. ISC Cysteine desulfuration, encoded by WP_093353202.1.
- ATP + H+ + Molybdopterin → Adenylated molybdopterin + Diphosphate in the cytosol. Molybdopterin adenylyltransferase (EC 2.7.7.75), encoded by WP_093336117.1.
- Molybdenum cofactor + Adenylated molybdopterin → AMP + Bis-molybdenum cofactor + Cu2+ in the cytosol. Bis-molybdenum cofactor synthase, encoded by WP_093336093.1.
- Bis-molybdenum cofactor + GTP + H+ → Bis-molybdopterin mono-guanine dinucleotide + Diphosphate in the cytosol. Bis-molybdopterin guanine dinucleotide synthase (single GDP), encoded by WP_093338169.1.
- Bis-molybdopterin mono-guanine dinucleotide + GTP + H+ → Bis-molybdopterin guanine dinucleotide + Diphosphate in the cytosol. Bis-molybdopterin guanine dinucleotide synthase, encoded by WP_093338169.1.
- 2 H+ + Molybdate + Adenylated molybdopterin → AMP + Cu2+ + H2O + Molybdenum cofactor in the cytosol. Molybdenum cofactor synthase, encoded by WP_093336093.1.
- D-Ribulose 5-phosphate → 3,4-dihydroxy-2-butanone 4-phosphate + Formate + H+ in the cytosol. 3,4-Dihydroxy-2-butanone-4-phosphate synthase (EC 4.1.99.12), encoded by WP_093342408.1.
- 4-(1-D-Ribitylamino)-5-aminouracil + 3,4-dihydroxy-2-butanone 4-phosphate → 6,7-Dimethyl-8-(1-D-ribityl)lumazine + 2 H2O + Phosphate in the cytosol. Riboflavin synthase (EC 2.5.1.78), encoded by WP_093344453.1 and WP_093344456.1.
- 2 6,7-Dimethyl-8-(1-D-ribityl)lumazine → 4-(1-D-Ribitylamino)-5-aminouracil + Riboflavin in the cytosol. Riboflavin synthase (EC 2.5.1.9), encoded by WP_093344453.1 and WP_093344456.1.
- ATP + Riboflavin → ADP + FMN + H+ in the cytosol. Riboflavin kinase (EC 2.7.1.26), encoded by WP_093337525.1 or WP_093340124.1.
- ATP + FMN + H+ → FAD + Diphosphate in the cytosol. FMN adenylyltransferase (EC 2.7.7.2), encoded by WP_093337525.1.
- FMN + H+ + NADH → Reduced FMN + NAD+ in the cytosol. FMN reductase (EC 1.5.1.42), encoded by WP_093336199.1 or WP_093339935.1 or WP_093341612.1 or WP_093346712.1 or WP_093356264.1.
- FMN + H+ + NADPH → Reduced FMN + NADP+ in the cytosol. FMN reductase (EC 1.5.1.39), encoded by WP_093336199.1 or WP_093339935.1 or WP_093341612.1 or WP_093356264.1.
- ATP + 1-deoxy-D-xylulose → ADP + 1-deoxy-D-xylulose 5-phosphate + H+ in the cytosol. 1-Deoxy-D-xylulose kinase (EC 2.7.1), encoded by WP_093353465.1.
- D-Erythrose 4-phosphate + H2O + NAD+ ⇌ 4-Phospho-D-erythronate + 2 H+ + NADH in the cytosol. Erythrose 4-phosphate dehydrogenase (EC 1.2.1.72), no gene assigned.
- 4-Phospho-D-erythronate + NAD+ ⇌ H+ + NADH + 2-Oxo-3-hydroxy-4-phosphobutanoate in the cytosol. Erythronate 4-phosphate (4per) dehydrogenase (EC 1.1.1.290), encoded by WP_093343838.1.
- FAD + H+ + NADH → FADH2 + NAD+ in the cytosol. FAD reductase (EC 1.5.1.45), encoded by WP_093338658.1 or WP_093341612.1.
- FADH2 + 2 Fe3+ → FAD + 2 Fe2+ + 2 H+ in the cytosol. Fe(III) reduction, encoded by WP_093341612.1.
- ATP + GDP → AMP + H+ + Guanosine 3',5'-bis(diphosphate) in the cytosol. GDP diphosphokinase (EC 2.7.6.5), no gene assigned.
- H2O + Guanosine 3',5'-bis(diphosphate) → GDP + Diphosphate in the cytosol. Guanosine-3',5'-bis(diphosphate) 3'-diphosphatase (EC 3.1.7.2), encoded by WP_093352898.1.
- GTP + H2O → 2-Amino-4-hydroxy-6-(erythro-1,2,3-trihydroxypropyl)dihydropteridine triphosphate + Formate + H+ in the cytosol. GTP cyclohydrolase I (EC 3.5.4.16), encoded by WP_093336400.1.
- 2-Amino-4-hydroxy-6-(erythro-1,2,3-trihydroxypropyl)dihydropteridine triphosphate + H2O → Dihydroneopterin monophosphate + H+ + Diphosphate in the cytosol. Dihydroneopterin triphosphate pyrophosphatase (EC 3.6.1.67), encoded by WP_093338100.1 or WP_093339418.1 or WP_093350880.1 or WP_093353982.1 or WP_093355252.1 or WP_093357234.1.
- Dihydroneopterin monophosphate + H2O → Dihydroneopterin + Phosphate in the cytosol. Dihydroneopterin monophosphate dephosphorylase (EC 3.6.1.-), encoded by WP_093338100.1 or WP_093338384.1 or WP_093343796.1 or WP_093355252.1 or WP_093357234.1.
- Dihydroneopterin ⇌ 6-hydroxymethyl dihydropterin + Glycolaldehyde in the cytosol. Dihydroneopterin aldolase reversible (EC 4.1.2.25), encoded by WP_093336397.1.
- 6-hydroxymethyl dihydropterin + ATP → 6-hydroxymethyl-dihydropterin pyrophosphate + AMP + H+ in the cytosol. 6-hydroxymethyl-dihydropterin pyrophosphokinase (EC 2.7.6.3), no gene assigned.
- GTP + 3 H2O → 2,5-Diamino-6-(ribosylamino)-4-(3H)-pyrimidinone 5'-phosphate + Formate + 2 H+ + Diphosphate in the cytosol. GTP cyclohydrolase II (25drapp) (EC 3.5.4.25), encoded by WP_093342408.1.
- 2,5-Diamino-6-(ribosylamino)-4-(3H)-pyrimidinone 5'-phosphate + H+ + H2O → 5-Amino-6-(5'-phosphoribosylamino)uracil + Ammonium in the cytosol. Diaminohydroxyphosphoribosylaminopryrimidine deaminase (25drapp) (EC 3.5.4.26), encoded by WP_093344766.1.
- 5-Amino-6-(5'-phosphoribosylamino)uracil + H+ + NADPH → 5-Amino-6-(5'-phosphoribitylamino)uracil + NADP+ in the cytosol. 5-amino-6-(5-phosphoribosylamino)uracil reductase (EC 1.1.1.193), encoded by WP_093341309.1.
- 5-Amino-6-(5'-phosphoribitylamino)uracil + H2O → 4-(1-D-Ribitylamino)-5-aminouracil + Phosphate in the cytosol. Pyrimidine phosphatase (EC 3.1.3.-), no gene assigned.
- ATP + GTP → AMP + Guanosine 3'-diphosphate 5'-triphosphate + H+ in the cytosol. GTP diphosphokinase (EC 2.7.6.5), encoded by WP_093344813.1.
- Guanosine 3'-diphosphate 5'-triphosphate + H2O → GTP + Diphosphate in the cytosol. Guanosine 3'-diphosphate 5'-triphosphate 3'-diphosphatase (EC 3.1.7.2), encoded by WP_093352898.1.
- 4-Amino-5-hydroxymethyl-2-methylpyrimidine + ATP → 4-Amino-2-methyl-5-phosphomethylpyrimidine + ADP + H+ in the cytosol. Hydroxymethylpyrimidine kinase (ATP) (EC 2.7.1.49), encoded by WP_093336054.1.
- 4-Amino-2-methyl-5-phosphomethylpyrimidine + ATP → 2-Methyl-4-amino-5-hydroxymethylpyrimidine diphosphate + ADP in the cytosol. Phosphomethylpyrimidine kinase (EC 2.7.4.7), encoded by WP_093336054.1.
- 2-Methyl-4-amino-5-hydroxymethylpyrimidine diphosphate + H2O → 4-Amino-2-methyl-5-phosphomethylpyrimidine + H+ + Phosphate in the cytosol. 2-Methyl-4-amino-5-hydroxymethylpyrimidine diphosphatase, encoded by WP_093341150.1.
- Chorismate ⇌ Isochorismate in the cytosol. Isochorismate synthase (EC 5.4.4.2), encoded by WP_093335987.1 or WP_093336506.1.
- H2O + Isochorismate → 2,3-Dihydro-2,3-dihydroxybenzoate + Pyruvate in the cytosol. Isochorismatase (EC 3.3.2.1), encoded by WP_093336575.1.
- 2,3-Dihydro-2,3-dihydroxybenzoate + NAD+ ⇌ 2,3-Dihydroxybenzoate + H+ + NADH in the cytosol. 2,3-dihydro-2,3-dihydroxybenzoate dehydrogenase (EC 1.3.1.28), encoded by WP_093335990.1 or WP_093353908.1.
- 2,3-Dihydroxybenzoate + ATP + H+ → (2,3-Dihydroxybenzoyl)adenylate + Diphosphate in the cytosol. 2,3-dihydroxybenzoate adenylate synthase (EC 2.7.7.58), encoded by WP_093335984.1 or WP_093346048.1.
- 3 (2,3-Dihydroxybenzoyl)adenylate + 3 L-seryl-AMP → 6 AMP + Enterochelin + 9 H+ in the cytosol. Enterochelin synthase, encoded by WP_093340812.1.
- 3-Methyl-2-oxobutanoate + H2O + 5,10-Methylenetetrahydrofolate → 2-Dehydropantoate + 5,6,7,8-Tetrahydrofolate in the cytosol. 3-methyl-2-oxobutanoate hydroxymethyltransferase (EC 2.1.2.11), encoded by WP_093338528.1 or WP_093352502.1.
- 2-Dehydropantoate + H+ + NADPH → NADP+ + (R)-Pantoate in the cytosol. 2-dehydropantoate 2-reductase (EC 1.1.1.169), encoded by WP_093341690.1 or WP_093347594.1 or WP_093351360.1.
- H2O + NAD+ → AMP + 2 H+ + NMN in the cytosol. NAD diphosphatase (EC 3.6.1.9), encoded by WP_093338897.1 or WP_093347660.1.
- H2O + NMN → H+ + Nicotinamide + Alpha-D-Ribose 5-phosphate in the cytosol. NMN nucleosidase (EC 3.2.2.14), no gene assigned.
- H2O + Nicotinamide → Nicotinate + Ammonium in the cytosol. Nicotinamidase (EC 3.5.1.19), encoded by WP_093340305.1.
- ATP + H2O + Nicotinate + 5-Phospho-alpha-D-ribose 1-diphosphate → ADP + Nicotinate D-ribonucleotide + Phosphate + Diphosphate in the cytosol. Nicotinic acid mononucleotide pyrophosphorylase (EC 6.3.4.21), encoded by WP_093340307.1.
- ATP + NAD+ → ADP + H+ + NADP+ in the cytosol. NAD kinase (EC 2.7.1.23), encoded by WP_093341876.1.
- ATP + N Ribosylnicotinamide C11H15N2O5 → ADP + H+ + NMN in the cytosol. Ribosylnicotinamide kinase (EC 2.7.1.22), encoded by WP_093340884.1.
- ATP + H+ + L-Serine ⇌ Diphosphate + L-seryl-AMP in the cytosol. (L-seryl)adenylate synthase, encoded by WP_093338090.1.

Genes: WP_093341150.1, WP_093345904.1, WP_093344592.1, WP_093341291.1, WP_093350513.1, WP_093343588.1, WP_093340981.1, WP_093348658.1, WP_093341309.1, WP_093336387.1, WP_093336871.1, WP_093347264.1, WP_093336093.1, WP_093338169.1, WP_093335912.1, WP_093352792.1, WP_093351680.1, WP_093335797.1, WP_093336600.1, WP_093342702.1, WP_093342408.1, WP_093335990.1, WP_093353908.1, WP_093335984.1, WP_093346048.1, WP_093349779.1, WP_093335609.1, WP_093336397.1, WP_093344766.1, WP_093336651.1, WP_093341312.1, WP_093336503.1, WP_093347121.1, WP_093348836.1, WP_093339189.1, WP_093339663.1, WP_093338100.1, WP_093338384.1, WP_093343796.1, WP_093355252.1, WP_093357234.1, WP_093339418.1, WP_093350880.1, WP_093353982.1, WP_093339653.1, WP_093341690.1, WP_093347594.1, WP_093351360.1, WP_093337085.1, WP_093350387.1, WP_093353465.1, WP_093340812.1, WP_093338658.1, WP_093341612.1, WP_093343176.1, WP_093345129.1, WP_093337525.1, WP_093336199.1, WP_093339935.1, WP_093346712.1, WP_093356264.1, WP_093335627.1, WP_093352898.1, WP_093345330.1, WP_093335637.1, WP_093339222.1, WP_093347114.1, WP_093337502.1, WP_093336400.1, WP_093344813.1, WP_093335635.1, WP_093336054.1, WP_093354320.1, WP_093335987.1, WP_093336506.1, WP_093336575.1, WP_093353202.1, WP_093346585.1, WP_093350214.1, WP_093335486.1, WP_093337091.1, WP_093336351.1, WP_093336353.1, WP_093341849.1, WP_093338528.1, WP_093352502.1, WP_093336117.1, WP_093338897.1, WP_093347660.1, WP_093341876.1, WP_093340307.1, WP_093340305.1, WP_093347267.1, WP_093335602.1, WP_093349311.1, WP_093335580.1, WP_093336390.1, WP_093347940.1, WP_093349111.1, WP_093346655.1, WP_093343838.1, WP_093336385.1, WP_093337851.1, WP_093335631.1, WP_093342465.1, WP_093344474.1, WP_093345718.1, WP_093350404.1, WP_093336933.1, WP_093347261.1, WP_093340124.1, WP_093344453.1, WP_093344456.1, WP_093340884.1, WP_093338090.1, WP_093340268.1, WP_093352796.1, WP_093336513.1, WP_093343025.1, WP_093341513.1, WP_093346619.1, WP_093336151.1, WP_093336158.1, WP_093342104.1, WP_093351274.1, WP_093336161.1, WP_093335633.1, WP_093350401.1

Subsystem: Cofactor and Prosthetic Group Biosynthesis